Proline degradation in Saccharopolyspora erythraea NRRL 2338

Genome GCF_000062885.1 (Actinomycetota); 2 of 2 orthologous groups present.

- AdhE, Succinate-semialdehyde dehydrogenase (COG1012; EC 1.2.1.16): SACE_RS01680 (WP_009946510.1, 525 aa), SACE_RS02965 (WP_009945159.1, 890 aa), SACE_RS06565 (WP_009950694.1, 474 aa), SACE_RS07130 (WP_009947698.1, 499 aa), SACE_RS09695 (WP_009942526.1, 542 aa), SACE_RS09785 (WP_009942505.1, 486 aa), SACE_RS11600 (WP_011873663.1, 507 aa), SACE_RS12690 (WP_009950498.1, 481 aa), SACE_RS12815 (WP_009948598.1, 462 aa), SACE_RS13515 (WP_009947816.1, 509 aa), SACE_RS14045 (WP_009946349.1, 488 aa), SACE_RS14135 (WP_011873877.1, 507 aa), SACE_RS15245 (WP_009945266.1, 486 aa), SACE_RS17180 (WP_009942162.1, 680 aa), SACE_RS18255 (WP_009949750.1, 493 aa), SACE_RS18300 (WP_009949739.1, 478 aa), SACE_RS18810 (WP_009947873.1, 518 aa), SACE_RS19255 (WP_231849698.1, 492 aa), SACE_RS19950 (WP_009947041.1, 459 aa), SACE_RS20390 (WP_011874274.1, 488 aa), SACE_RS22660 (WP_009943433.1, 505 aa), SACE_RS23885 (WP_231849743.1, 477 aa), SACE_RS25025 (WP_009942430.1, 497 aa), SACE_RS25845 (WP_044548005.1, 436 aa), SACE_RS25935 (WP_009949489.1, 495 aa), SACE_RS27175 (WP_009948249.1, 477 aa), SACE_RS28835 (WP_009943663.1, 475 aa), SACE_RS28845 (WP_009943661.1, 474 aa), SACE_RS30010 (WP_009944302.1, 505 aa), SACE_RS31580 (WP_009945047.1, 482 aa), SACE_RS31585 (WP_031334207.1, 293 aa)
  (1) succinate semialdehyde + NADP(+) + H2O = succinate + NADPH + 2 H(+). (2) succinate semialdehyde + NAD(+) + H2O = succinate + NADH + 2 H(+)
- PutA, Proline dehydrogenase (COG0506; EC 1.5.5.2): SACE_RS09690 (WP_009942527.1, 309 aa)
  L-proline + a quinone = (S)-1-pyrroline-5-carboxylate + a quinol + H(+)
